Organism: Medicago truncatula
Source: MapMan bin assignment (PLAZA 5.0)

Genes assigned to this bin (2):
- Medtr6g008950
- Medtr4g107090

MapMan bin: Protein homeostasis > ubiquitin-proteasome system > ubiquitin-fold protein conjugation > ubiquitin conjugation (ubiquitylation) > ubiquitin-ligase E3 activities > RING-domain E3 ligase activities > RING-C2-class E3 ligase
Identifier: 19.2.2.1.4.3.1
Parent bin: Protein homeostasis > ubiquitin-proteasome system > ubiquitin-fold protein conjugation > ubiquitin conjugation (ubiquitylation) > ubiquitin-ligase E3 activities > RING-domain E3 ligase activities
